MapMan bin: Secondary metabolism > terpenoids > methylerythritol phosphate (MEP) pathway > 1-deoxy-D-xylulose 5-phosphate synthase (DXS)
Species: Salvia bowleyana
Database: MapMan bin assignment (PLAZA 5.0)
Identifier: 9.1.2.2
Parent bin: Secondary metabolism > terpenoids > methylerythritol phosphate (MEP) pathway

Genes assigned to this bin (7):
SalBow6G4639, SalBow2G0581, SalBow5G3061, SalBow3G4133, SalBow8G2346, SalBow6G3215, SalBow8G2321
